hormone metabolism > auxin > signal transduction
Eucalyptus grandis, MapMan bin assignment (MapMan 3, Phytozome 201)

Identifier: 17.2.2
Parent bin: hormone metabolism > auxin

Genes assigned to this bin (18):
- EUGRSUZ_A01125
- EUGRSUZ_B00948
- EUGRSUZ_L03400
- LOC104416514 (auxin efflux carrier component 2)
- LOC104419346 (auxin efflux carrier component 8)
- LOC104421996 (defective in cullin neddylation protein 1)
- LOC104426795 (auxin efflux carrier component 5)
- LOC104433197 (auxin efflux carrier component 4)
- LOC104434793 (auxin efflux carrier component 5)
- LOC104435410 (NEDD8-activating enzyme E1 regulatory subunit AXR1)
- LOC104441079 (protein TRANSPORT INHIBITOR RESPONSE 1)
- LOC104441080 (protein TRANSPORT INHIBITOR RESPONSE 1)
- LOC104450880 (auxin efflux carrier component 6)
- LOC104453539 (protein AUXIN SIGNALING F-BOX 2)
- LOC104453716 (auxin efflux carrier component 3)
- LOC104455763 (glucose-6-phosphate isomerase 1, chloroplastic)
- LOC104455764 (auxin efflux carrier component 5)
- LOC104456932 (auxin efflux carrier component 5)
